Protein lipoylation via endogenous pathway in Mycolicibacterium diernhoferi

Class: Protein modification. Proteins placed by automatic annotation (unreviewed entries).

Sub-pathway: protein N(6)-(lipoyl)lysine from octanoyl-[acyl-carrier-protein]
Step 1 of 2: lipoyl(octanoyl) transferase (EC 2.3.1.181). Genes: lipB (CRI78_11035, A0A1Q4HLZ4)
  octanoyl-[ACP] + L-lysyl-[protein] = N(6)-octanoyl-L-lysyl-[protein] + holo-[ACP] + H(+) [RHEA:17665]
Step 2 of 2: lipoyl synthase (EC 2.8.1.8). Genes: lipA (CRI78_11040, A0A1Q4HM09)
  [[Fe-S] cluster scaffold protein carrying a second [4Fe-4S](2+) cluster] + N(6)-octanoyl-L-lysyl-[protein] + 2 oxidized [2Fe-2S]-[ferredoxin] + 2 S-adenosyl-L-methionine + 4 H(+) = [[Fe-S] cluster scaffold protein] + N(6)-[(R)-dihydrolipoyl]-L-lysyl-[protein] + 4 Fe(3+) + 2 hydrogen sulfide + 2 5'-deoxyadenosine + 2 L-methionine + 2 reduced [2Fe-2S]-[ferredoxin] [RHEA:16585]
